One subsystem of EMBL GEMs Jannaschia seosinensis CECT 7799, a genome-scale metabolic model of Jannaschia seosinensis CECT 7799: 3 reactions and 2 genes.
The model file names no subsystems; reactions are grouped by the subsystem or pathway that their identifiers have in BiGG, VMH, KEGG or MetaCyc, so a group may be only a fragment of its pathway.

1. Decaprenyl synthase, EC 2.5.1.91
   Farnesyl diphosphate + 7 Isopentenyl diphosphate → 7 Diphosphate + All trans Decaprenyl diphosphate  (cytosol)
   Genes: WP_055664996.1

2. Undecaprenyl-diphosphate synthase
   Isopentenyl diphosphate + All trans Decaprenyl diphosphate → Diphosphate + Undecaprenyl diphosphate  (cytosol)
   Genes: WP_055664996.1

3. 2C-methyl-D-erythritol 2,4 cyclodiphosphate dehydratase
   2-C-methyl-D-erythritol 2,4-cyclodiphosphate + H+ → 1-hydroxy-2-methyl-2-(E)-butenyl 4-diphosphate + H2O  (cytosol)
   Genes: WP_055664353.1

Genes: WP_055664996.1, WP_055664353.1

Subsystem: Polyprenyl Metabolism